Organism: Aerococcus sanguinicola. Proteins placed by automatic annotation (unreviewed entries).

Member: D-alanine--D-alanine ligase (EC 6.3.2.4). Genes: ddl (AWM72_05340, A0A0X8FBR4)
  2 D-alanine + ATP = D-alanyl-D-alanine + ADP + phosphate + H(+) [RHEA:11224]
Member: UDP-N-acetylmuramate dehydrogenase (EC 1.3.1.98). Genes: murB (AWM72_07625, A0A109RDI0)
  UDP-N-acetyl-alpha-D-muramate + NADP(+) = UDP-N-acetyl-3-O-(1-carboxyvinyl)-alpha-D-glucosamine + NADPH + H(+) [RHEA:12248]
Member: glutamate racemase (EC 5.1.1.3). Genes: murI (AWM72_07765, A0A0X8FDR3)
  L-glutamate = D-glutamate [RHEA:12813]
Member: UDP-N-acetylmuramoyl-L-alanine--D-glutamate ligase (EC 6.3.2.9). Genes: murD (AWM72_01450, A0A0X8FBJ8)
  UDP-N-acetyl-alpha-D-muramoyl-L-alanine + D-glutamate + ATP = UDP-N-acetyl-alpha-D-muramoyl-L-alanyl-D-glutamate + ADP + phosphate + H(+) [RHEA:16429]
Member: UDP-N-acetylglucosamine 1-carboxyvinyltransferase (EC 2.5.1.7). Genes: murA (AWM72_00305, A0A0X8F9X4), murA (AWM72_05305, A0A0X8FBG7)
  phosphoenolpyruvate + UDP-N-acetyl-alpha-D-glucosamine = UDP-N-acetyl-3-O-(1-carboxyvinyl)-alpha-D-glucosamine + phosphate [RHEA:18681]
Member: phospho-N-acetylmuramoyl-pentapeptide-transferase (EC 2.7.8.13). Genes: mraY (AWM72_01455, A0A120I916)
  UDP-N-acetyl-alpha-D-muramoyl-L-alanyl-gamma-D-glutamyl-L-lysyl-D-alanyl-D-alanine + di-trans,octa-cis-undecaprenyl phosphate = Mur2Ac(oyl-L-Ala-gamma-D-Glu-L-Lys-D-Ala-D-Ala)-di-trans,octa-cis-undecaprenyl diphosphate + UMP [RHEA:21920]
Member: undecaprenyldiphospho-muramoylpentapeptide beta-N-acetylglucosaminyltransferase (EC 2.4.1.227). Genes: murG (AWM72_01445, A0A109RD03)
  Mur2Ac(oyl-L-Ala-gamma-D-Glu-L-Lys-D-Ala-D-Ala)-di-trans,octa-cis-undecaprenyl diphosphate + UDP-N-acetyl-alpha-D-glucosamine = beta-D-GlcNAc-(1->4)-Mur2Ac(oyl-L-Ala-gamma-D-Glu-L-Lys-D-Ala-D-Ala)-di-trans,octa-cis-undecaprenyl diphosphate + UDP + H(+) [RHEA:23192]
Member: UDP-N-acetylmuramate--L-alanine ligase (EC 6.3.2.8). Genes: murC (AWM72_06810, A0A0X8FDE7)
  UDP-N-acetyl-alpha-D-muramate + L-alanine + ATP = UDP-N-acetyl-alpha-D-muramoyl-L-alanine + ADP + phosphate + H(+) [RHEA:23372]
Member: UDP-N-acetylmuramoyl-tripeptide--D-alanyl-D-alanine ligase (EC 6.3.2.10). Genes: murF (AWM72_05345, A0A0X8FBD3)
  D-alanyl-D-alanine + UDP-N-acetyl-alpha-D-muramoyl-L-alanyl-gamma-D-glutamyl-meso-2,6-diaminopimelate + ATP = UDP-N-acetyl-alpha-D-muramoyl-L-alanyl-gamma-D-glutamyl-meso-2,6-diaminopimeloyl-D-alanyl-D-alanine + ADP + phosphate + H(+) [RHEA:28374]
  UDP-N-acetyl-alpha-D-muramoyl-L-alanyl-gamma-D-glutamyl-L-lysine + D-alanyl-D-alanine + ATP = UDP-N-acetyl-alpha-D-muramoyl-L-alanyl-gamma-D-glutamyl-L-lysyl-D-alanyl-D-alanine + ADP + phosphate + H(+) [RHEA:16085]
Member: lipid II isoglutaminyl synthase (glutamine-hydrolyzing) (EC 6.3.5.13); glutaminase (EC 3.5.1.2). Genes: gatD (AWM72_00340, A0A109RCT2)
  beta-D-GlcNAc-(1->4)-Mur2Ac(oyl-L-Ala-gamma-D-Glu-L-Lys-D-Ala-D-Ala)-di-trans,octa-cis-undecaprenyl diphosphate + L-glutamine + ATP + H2O = beta-D-GlcNAc-(1->4)-Mur2Ac(oyl-L-Ala-D-isoglutaminyl-L-Lys-D-Ala-D-Ala)-di-trans,octa-cis-undecaprenyl diphosphate + L-glutamate + ADP + phosphate + H(+) [RHEA:57928]
  L-glutamine + H2O = L-glutamate + NH4(+) [RHEA:15889]
Member: lipid II isoglutaminyl synthase (glutamine-hydrolyzing) (EC 6.3.5.13). Genes: murT (AWM72_00335, A0A109RCV8)
  beta-D-GlcNAc-(1->4)-Mur2Ac(oyl-L-Ala-gamma-D-Glu-L-Lys-D-Ala-D-Ala)-di-trans,octa-cis-undecaprenyl diphosphate + L-glutamine + ATP + H2O = beta-D-GlcNAc-(1->4)-Mur2Ac(oyl-L-Ala-D-isoglutaminyl-L-Lys-D-Ala-D-Ala)-di-trans,octa-cis-undecaprenyl diphosphate + L-glutamate + ADP + phosphate + H(+) [RHEA:57928]
  beta-D-GlcNAc-(1->4)-Mur2Ac(oyl-L-Ala-gamma-D-O-P-Glu-L-Lys-D-Ala-D-Ala)-di-trans,octa-cis-undecaprenyl diphosphate + NH4(+) = beta-D-GlcNAc-(1->4)-Mur2Ac(oyl-L-Ala-D-isoglutaminyl-L-Lys-D-Ala-D-Ala)-di-trans,octa-cis-undecaprenyl diphosphate + phosphate + H(+) [RHEA:57932]
  beta-D-GlcNAc-(1->4)-Mur2Ac(oyl-L-Ala-gamma-D-Glu-L-Lys-D-Ala-D-Ala)-di-trans,octa-cis-undecaprenyl diphosphate + ATP = beta-D-GlcNAc-(1->4)-Mur2Ac(oyl-L-Ala-gamma-D-O-P-Glu-L-Lys-D-Ala-D-Ala)-di-trans,octa-cis-undecaprenyl diphosphate + ADP [RHEA:59488]
Other members. Genes: AWM72_06700 (A0A0X8FBU7), murE (AWM72_07380, A0A109RDG7)

Pathway: peptidoglycan biosynthesis (cell wall biogenesis) in Aerococcus sanguinicola.
